MapMan bin: Clade-specific metabolism > Brassicaceae > glucosinolate biosynthesis > methylthioalkylmalate isomerase heterodimer > small subunit
Species: Cucumis sativus
Database: MapMan bin assignment (MapMan store resource 536)
Identifier: 30.1.1.3.2
Parent bin: Clade-specific metabolism > Brassicaceae > glucosinolate biosynthesis > methylthioalkylmalate isomerase heterodimer

Genes assigned to this bin (1):
- csav3_5g004400
